Organism: Erythrobacter mangrovi. Proteins placed by automatic annotation (unreviewed entries).

Sub-pathway: D-glyceraldehyde 3-phosphate and glycerone phosphate from D-glucose
Step 2 of 4: glucose-6-phosphate isomerase (EC 5.3.1.9). Genes: pgi (HQR01_11740, A0A7D4BH33)
  alpha-D-glucose 6-phosphate = beta-D-fructose 6-phosphate [RHEA:11816]

Sub-pathway: D-glyceraldehyde 3-phosphate from glycerone phosphate
Step 1 of 1: triose-phosphate isomerase (EC 5.3.1.1). Genes: tpiA (HQR01_09830, A0A7D3XW20)
  D-glyceraldehyde 3-phosphate = dihydroxyacetone phosphate [RHEA:18585]

Sub-pathway: pyruvate from D-glyceraldehyde 3-phosphate
Step 2 of 5: phosphoglycerate kinase (EC 2.7.2.3). Genes: pgk (HQR01_08615, A0A7D4BA93)
  (2R)-3-phosphoglycerate + ATP = (2R)-3-phospho-glyceroyl phosphate + ADP [RHEA:14801]
Step 3 of 5: phosphoglycerate mutase (2,3-diphosphoglycerate-dependent) (EC 5.4.2.11); phosphoglycerate mutase (2,3-diphosphoglycerate-independent) (EC 5.4.2.12). Genes: gpmA (HQR01_06075, A0A7D3XZG3)
  (2R)-2-phosphoglycerate = (2R)-3-phosphoglycerate [RHEA:15901]
Step 4 of 5: phosphopyruvate hydratase (EC 4.2.1.11). Genes: eno (HQR01_09130, A0A7D3XS43)
  (2R)-2-phosphoglycerate = phosphoenolpyruvate + H2O [RHEA:10164]
Step 5 of 5: pyruvate kinase (EC 2.7.1.40). Genes: pyk (HQR01_13220, A0A7D3XCC9)
  pyruvate + ATP = phosphoenolpyruvate + ADP + H(+) [RHEA:18157]

Not placed at a step:
Other members. Genes: HQR01_08625 (A0A7D4B813)

Pathway: glycolysis (carbohydrate degradation) in Erythrobacter mangrovi.
